A KEGG organism pathway
Organism: Plutella xylostella (diamondback moth) (Eukaryotes > Animals > Insects > Lepidoptera)
Genes are placed on KEGG's reference pathway by orthology. The organism may not use every step.

## Reactions
* Succinate + Quinone => Fumarate + Hydroquinone. Quinone + Succinate <=> Hydroquinone + Fumarate (R02164, EC 1.3.5.1). Catalysed by succinate dehydrogenase (ubiquinone) flavoprotein subunit: SdhA (105380990); succinate dehydrogenase (ubiquinone) iron-sulfur subunit: 105379961, 105386053; succinate dehydrogenase (ubiquinone) cytochrome b560 subunit: LOC105384727 (105384727), 105385200; succinate dehydrogenase (ubiquinone) membrane anchor subunit: SdhD (105395521).
* Ubiquinone + NADH + H+ => Ubiquinol + NAD+. Ubiquinone + NADH + H+ + 4 H+ <=> Ubiquinol + NAD+ + 4 H+ (R11945, EC 7.1.1.2). Catalysed by NADH-ubiquinone oxidoreductase chain 1: ND1 (20834457); NADH-ubiquinone oxidoreductase chain 2: ND2 (20834458); NADH-ubiquinone oxidoreductase chain 3: ND3 (20834451); NADH-ubiquinone oxidoreductase chain 4: ND4 (20834453); NADH-ubiquinone oxidoreductase chain 4L: ND4L (20834454); NADH-ubiquinone oxidoreductase chain 5: ND5 (20834452); NADH-ubiquinone oxidoreductase chain 6: ND6 (20834455); NADH dehydrogenase (ubiquinone) Fe-S protein 1: ND-75 (105390790); NADH dehydrogenase (ubiquinone) Fe-S protein 2: ND-49 (105391108), 105385887; NADH dehydrogenase (ubiquinone) Fe-S protein 3: ND-30 (105382330), 105394256; NADH dehydrogenase (ubiquinone) Fe-S protein 7: 105381802, 105381640; NADH dehydrogenase (ubiquinone) Fe-S protein 8: LOC105380503 (105380503); NADH dehydrogenase (ubiquinone) flavoprotein 1: ND-51 (105397921); NADH dehydrogenase (ubiquinone) flavoprotein 2: LOC105392372 (105392372), ND-24 (105391531).
* Ubiquinone + Succinate <=> Ubiquinol + Fumarate (R13223, EC 1.3.5.1). Catalysed by succinate dehydrogenase (ubiquinone) flavoprotein subunit: SdhA; succinate dehydrogenase (ubiquinone) iron-sulfur subunit: 105379961, 105386053.

## Other genes on the map
* 105387954: NADH dehydrogenase [ubiquinone] iron-sulfur protein 5-like [K03938]
* 105387955: NADH dehydrogenase [ubiquinone] iron-sulfur protein 5 [K03938]
* ND-13A (105387174): probable NADH dehydrogenase [ubiquinone] iron-sulfur protein 6, mitochondrial [K03939]
* ND-B8 (105383664): NADH dehydrogenase [ubiquinone] 1 alpha subcomplex subunit 2 isoform X1 [K03946]
* ND-MLRQ (105387849): NADH dehydrogenase [ubiquinone] 1 alpha subcomplex subunit 4-like 2 [K03948]
* ND-13B (105391746): NADH dehydrogenase [ubiquinone] 1 alpha subcomplex subunit 5 [K03949]
* 105395217: NADH dehydrogenase [ubiquinone] 1 alpha subcomplex subunit 6 [K03950]
* 105395218: NADH dehydrogenase [ubiquinone] 1 alpha subcomplex subunit 6-like [K03950]
* 105381113: NADH dehydrogenase [ubiquinone] 1 alpha subcomplex subunit 7-like [K03951]
* 105384451: vegetative cell wall protein gp1 [K03951]
* LOC105394840 (105394840): NADH dehydrogenase [ubiquinone] 1 alpha subcomplex subunit 8 [K03952]
* LOC105382388 (105382388): NADH dehydrogenase [ubiquinone] 1 alpha subcomplex subunit 8 [K03952]
* ND-39 (105386172): NADH dehydrogenase [ubiquinone] 1 alpha subcomplex subunit 9, mitochondrial [K03953]
* ND-42 (105385341): NADH dehydrogenase [ubiquinone] 1 alpha subcomplex subunit 10, mitochondrial [K03954]
* ND-ACP (105390590): acyl carrier protein, mitochondrial isoform X1 [K03955]
* 105388612: NADH dehydrogenase [ubiquinone] 1 alpha subcomplex subunit 11 [K03956]
* ND-B14.7 (105394714): uncharacterized protein LOC105394714 [K03956]
* ND-B17.2 (105398595): probable NADH dehydrogenase [ubiquinone] 1 alpha subcomplex subunit 12 [K11352]
* LOC125491244 (125491244): probable NADH dehydrogenase [ubiquinone] 1 alpha subcomplex subunit 12 [K11352]
* ND-B16.6 (105382786): NADH dehydrogenase [ubiquinone] 1 alpha subcomplex subunit 13 [K11353]
* LOC105388708 (105388708): NADH dehydrogenase [ubiquinone] 1 beta subcomplex subunit 2, mitochondrial [K03958]
* ND-B12 (105385924): NADH dehydrogenase [ubiquinone] 1 beta subcomplex subunit 3 [K03959]
* ND-B15 (105388946): uncharacterized protein LOC105388946 [K03960]
* ND-SGDH (105387884): NADH dehydrogenase [ubiquinone] 1 beta subcomplex subunit 5, mitochondrial [K03961]
* ND-B17 (105391704): uncharacterized protein LOC105391704 [K03962]
* ND-B18 (105384362): NADH dehydrogenase [ubiquinone] 1 beta subcomplex subunit 7 [K03963]
* 105384651: NADH dehydrogenase [ubiquinone] 1 beta subcomplex subunit 9 [K03965]
* ND-B22 (119691735): NADH dehydrogenase [ubiquinone] 1 beta subcomplex subunit 9 [K03965]
* NP15.6 (105391185): NADH dehydrogenase [ubiquinone] 1 beta subcomplex subunit 11, mitochondrial [K11351]
* ND-B14.5B (105391712): NADH dehydrogenase [ubiquinone] 1 subunit C2 [K03968]
* RFeSP (105389382): cytochrome b-c1 complex subunit Rieske, mitochondrial [K00411; EC 7.1.1.8]
* 125491252: cytochrome b-c1 complex subunit Rieske, mitochondrial-like [K00411; EC 7.1.1.8]
* CYTB (20834456): cytochrome b [K00412]
* Cyt-c1 (105392653): cytochrome c1, heme protein, mitochondrial [K00413]
* LOC105385400 (105385400): cytochrome b-c1 complex subunit 2, mitochondrial [K00415]
* UQCR-C2 (105393490): cytochrome b-c1 complex subunit 2, mitochondrial isoform X1 [K00415]
* LOC105384007 (105384007): uncharacterized protein LOC105384007 [K00416]
* LOC105387237 (105387237): cytochrome b-c1 complex subunit 6, mitochondrial [K00416]
* Uccr (105396796): cytochrome b-c1 complex subunit 7 [K00417]
* UQCR-Q (119691075): cytochrome b-c1 complex subunit 8 [K00418]
* ox (105394211): cytochrome b-c1 complex subunit 9 [K00419]
* Uqcr11 (105382277): uncharacterized protein LOC105382277 [K00420]
* COX3 (20834450): cytochrome c oxidase subunit III [K02262]
* COX1 (20834446): cytochrome c oxidase subunit I [K02256; EC 7.1.1.9]
* COX2 (20834447): cytochrome c oxidase subunit II [K02261]
* LOC105390862 (105390862): cytochrome c oxidase subunit 4 isoform 1, mitochondrial isoform X2 [K02263]
* LOC105391475 (105391475): cytochrome c oxidase subunit 4 isoform 1, mitochondrial [K02263]
* COX5A (105398210): cytochrome c oxidase subunit 5A, mitochondrial [K02264]
* 105391138: cytochrome c oxidase subunit 5B, mitochondrial [K02265]
* 105390563: cytochrome c oxidase subunit 5B, mitochondrial [K02265]
* LOC105392094 (105392094): cytochrome c oxidase subunit 6A1, mitochondrial [K02266]
* LOC105383805 (105383805): uncharacterized protein LOC105383805 [K02266]
* LOC105397331 (105397331): cytochrome c oxidase subunit 6b-2 [K02267]
* cype (105391136): cytochrome c oxidase subunit 6C [K02268]
* LOC105397136 (105397136): cytochrome c oxidase subunit 7A2, mitochondrial [K02270]
* LOC105385093 (105385093): cytochrome c oxidase subunit 7C, mitochondrial [K02272]
* Cox11 (105395514): cytochrome c oxidase assembly protein COX11, mitochondrial [K02258]
* 105385153: cytochrome c oxidase assembly protein COX15 homolog [K02259; EC 1.17.99.9]
* LOC105380115 (105380115): cytochrome c [K08738]
* LOC105384776 (105384776): ATP synthase subunit beta, mitochondrial [K02133; EC 7.1.2.2]
* LOC105384385 (105384385): ATP synthase subunit beta, mitochondrial [K02133; EC 7.1.2.2]
* LOC105393541 (105393541): ATP synthase subunit beta, mitochondrial [K02133; EC 7.1.2.2]
* LOC105388782 (105388782): ATP synthase subunit gamma, mitochondrial [K02136]
* LOC105384612 (105384612): ATP synthase subunit gamma, mitochondrial [K02136]
* ATPsyndelta (105385106): ATP synthase subunit delta, mitochondrial [K02134]
* sun (105382639): protein stunted isoform X2 [K02135]
* LOC105395733 (105395733): ATP synthase subunit O, mitochondrial [K02137]
* ATPsynO (105381987): ATP synthase subunit O, mitochondrial [K02137]
* ATP6 (20834449): ATP synthase F0 subunit 6 [K02126]
* ATPsynB (105395146): ATP synthase subunit b, mitochondrial [K02127]
* ATPsynC (105382445): ATP synthase lipid-binding protein, mitochondrial [K02128]
* LOC105382346 (105382346): ATP synthase subunit d, mitochondrial [K02138]
* ATPsynD (105385286): ATP synthase subunit d, mitochondrial [K02138]
* ATPsynE (105389961): ATP synthase subunit e, mitochondrial [K02129]
* ATPsynF (105380233): putative ATP synthase subunit f, mitochondrial [K02130]
* ATPsynG (105382590): ATP synthase subunit g, mitochondrial [K02140]
* LOC105386120 (105386120): ATP synthase subunit g, mitochondrial [K02140]
* ATPsynCF6 (105381918): ATP synthase-coupling factor 6, mitochondrial [K02131]
* ATP8 (20834448): ATP synthase F0 subunit 8 [K02125]
* 105392322: V-type proton ATPase catalytic subunit A isoform X1 [K02145; EC 7.1.2.2]
* Vha55 (105397033): V-type proton ATPase subunit B [K02147]
* Vha44 (105384610): V-type proton ATPase subunit C isoform X1 [K02148]
* LOC105382789 (105382789): V-type proton ATPase subunit D isoform X1 [K02149]
* LOC105388841 (105388841): V-type proton ATPase subunit D [K02149]
* Vha26 (105389010): V-type proton ATPase subunit E [K02150]
* Vha14-1 (105386593): V-type proton ATPase subunit F [K02151]
* Vha13 (105391477): V-type proton ATPase subunit G [K02152]
* VhaSFD (105380108): V-type proton ATPase subunit H isoform X1 [K02144]
* LOC105385800 (105385800): V-type proton ATPase 116 kDa subunit a 1 isoform X1 [K02154]
* LOC105381634 (105381634): V-type proton ATPase 116 kDa subunit a 1 [K02154]
* Vha100-2 (105382866): V-type proton ATPase 116 kDa subunit a 1 isoform X2 [K02154]
* LOC105391500 (105391500): V-type proton ATPase 116 kDa subunit a 1 isoform X1 [K02154]
* VATPc (105390396): V-type proton ATPase 16 kDa proteolipid subunit c [K02155]
* VhaPPA1-1 (105387828): V-type proton ATPase 21 kDa proteolipid subunit c'' [K03661]
* LOC105396314 (105396314): V-type proton ATPase 21 kDa proteolipid subunit c'' [K03661]
* VhaAC39-1 (105387320): V-type proton ATPase subunit d [K02146]
* LOC105398809 (105398809): V-type proton ATPase subunit e 2 [K02153]
* LOC119692425 (119692425): V-type proton ATPase subunit e-like [K02153]
* VhaAC45 (105380679): V-type proton ATPase subunit S1 [K03662]
* 105380678: uncharacterized protein LOC105380678 [K03662]
* Nurf-38 (105382279): inorganic pyrophosphatase [K11726; EC 3.6.1.1]

This pathway is Oxidative phosphorylation - Plutella xylostella (diamondback moth).
KEGG pathway pxy00190
Class: Metabolism > Energy metabolism

## Modules complete in this genome
* NADH:ubiquinone oxidoreductase, mitochondria (M00142)
* Succinate dehydrogenase (ubiquinone) (M00148)
* Cytochrome bc1 complex respiratory unit (M00151)
* F-type ATPase, eukaryotes (M00158)
* V-type ATPase, eukaryotes (M00160)
